Pathway: Mismatch repair - Enterococcus saccharolyticus
KEGG pathway esy03430
Organism: Enterococcus saccharolyticus (Prokaryotes > Bacteria > Bacilli > Enterococcus)
The steps and any description are KEGG's general ones. This genome's genes are matched to them by orthology.
Only part of this genome's gene assignments is listed here.
Class: Genetic Information Processing > Replication and repair

Genes:
* ligA (ACMHDP_03115): DNA ligase (NAD+) [K01972; EC 6.5.1.2]
* dnaE (ACMHDP_00025): DNA polymerase III subunit alpha [K02337; EC 2.7.7.7]
* dnaN (ACMHDP_09485): DNA polymerase III subunit beta [K02338; EC 2.7.7.7]
* holB (ACMHDP_12680): DNA polymerase III subunit delta' [K02341; EC 2.7.7.7]
* dnaX (ACMHDP_12655): DNA polymerase III subunit gamma/tau [K02343; EC 2.7.7.7]
* ssb (ACMHDP_09445): single-strand DNA-binding protein [K03111]
* mutS (ACMHDP_07620): DNA mismatch repair protein MutS [K03555]
* mutL (ACMHDP_07615): DNA mismatch repair protein MutL [K03572]
* xseA (ACMHDP_12970): exodeoxyribonuclease VII large subunit [K03601; EC 3.1.11.6]
* helD (ACMHDP_01200): ATP-dependent DNA helicase UvrD/PcrA/SRS2 [K03657; EC 5.6.2.4]
* pcrA (ACMHDP_03120): ATP-dependent DNA helicase UvrD/PcrA/SRS2 [K03657; EC 5.6.2.4]
* recJ (ACMHDP_01685): single-stranded-DNA-specific exonuclease [K07462; EC 3.1.-.-]
